# Cellular respiration > oxidative phosphorylation > NADH dehydrogenase complex > non-core modules > component NDUFC2

Organism: Amborella trichopoda
Source: MapMan bin assignment (PLAZA 5.0)

Genes assigned to this bin (1):
- ATR0763G104

Identifier: 2.4.1.4.7
Parent bin: Cellular respiration > oxidative phosphorylation > NADH dehydrogenase complex > non-core modules
